Organism: Lacticaseibacillus rhamnosus GG ATCC 53103, genome GCF_000011045.1 (Bacilli); 9 of 11 orthologous groups of one pathway present.

- Cdd, Cytidine deaminase (COG0295; EC 3.5.4.5): LRHM_RS07425 (WP_005713928.1, 129 aa)
  (1) cytidine + H2O + H(+) = uridine + NH4(+). (2) 2'-deoxycytidine + H2O + H(+) = 2'-deoxyuridine + NH4(+)
- SsnA, Cytosine deaminase (COG0402; EC 3.5.4.1): LRHM_RS00355 (WP_014568918.1, 443 aa)
  cytosine + H2O + H(+) = uracil + NH4(+)
- Upp, Uracil phosphoribosyltransferase (COG0035; EC 2.4.2.9): LRHM_RS05625 (WP_005684911.1, 209 aa)
  UMP + diphosphate = 5-phospho-alpha-D-ribose 1-diphosphate + uracil
- PyrR, Uracil phosphoribosyltransferase (COG2065; EC 2.4.2.9): LRHM_RS06985 (WP_005689384.1, 182 aa)
  UMP + diphosphate = 5-phospho-alpha-D-ribose 1-diphosphate + uracil
- Udk, Uridine kinase (COG0572; EC 2.7.1.48): LRHM_RS08225 (WP_005684428.1, 212 aa)
  (1) uridine + ATP = UMP + ADP + H(+). (2) cytidine + ATP = CMP + ADP + H(+)
- DeoA, Thymidine phosphorylase (COG0213; EC 2.4.2.4): LRHM_RS10570 (WP_014569981.1, 434 aa)
  thymidine + phosphate = 2-deoxy-alpha-D-ribose 1-phosphate + thymine
- NrdB, Ribonucleotide reductase beta subunit (COG0208; EC 1.17.4.1): LRHM_RS07045 (WP_005710444.1, 326 aa)
  a 2'-deoxyribonucleoside 5'-diphosphate + [thioredoxin]-disulfide + H2O = a ribonucleoside 5'-diphosphate + [thioredoxin]-dithiol
- NrdA, Ribonucleotide reductase alpha subunit (COG0209; EC 1.17.4.1): LRHM_RS07040 (WP_014569654.1, 723 aa), LRHM_RS10975 (WP_005686184.1, 748 aa)
  a 2'-deoxyribonucleoside 5'-diphosphate + [thioredoxin]-disulfide + H2O = a ribonucleoside 5'-diphosphate + [thioredoxin]-dithiol
- Tdk, Thymidine kinase (COG1435; EC 2.7.1.21): LRHM_RS05600 (WP_005684919.1, 197 aa)
  thymidine + ATP = dTMP + ADP + H(+)
Not found in this genome: Udp (COG2820), URH1 (COG1957)

Pathway or system: Pyrimidine salvage.
